XMP biosynthesis via de novo pathway in Thermosyntropha lipolytica DSM 11003

Class: Purine metabolism. Proteins placed by automatic annotation (unreviewed entries).

Sub-pathway: XMP from IMP
Step 1 of 1: IMP dehydrogenase (EC 1.1.1.205). Genes: guaB (SAMN02745221_00473, A0A1M5KTV2)
  IMP + NAD(+) + H2O = XMP + NADH + H(+) [RHEA:11708]
